Terpenoid backbone biosynthesis in Clavibacter sepedonicus
Subsystem of KBase model GCF_000069225.1, a genome-scale metabolic model of Clavibacter sepedonicus. It holds 13 reactions and 8 genes.
The model file names no subsystems; reactions are grouped by the subsystem or pathway that their identifiers have in BiGG, VMH, KEGG or MetaCyc, so a group may be only a fragment of its pathway.

reaction | equation | compartment | EC | gene rule | PMID
dimethyallyl diphosphate:NADP+ oxidoreductase | NADPH + H+ + 1-Hydroxy-2-methyl-2-butenyl 4-diphosphate => H2O + NADP + DMAPP | cytosol | 1.17.1.2 | CMS_RS11900 | -
Isopentenyl-diphosphate delta3-delta2-isomerase | Isopentenyldiphosphate <=> DMAPP | cytosol | 5.3.3.2 | idi | -
Dimethylallyl-diphosphate:isopentenyl-diphosphate | Isopentenyldiphosphate + DMAPP => PPi + H+ + Geranyldiphosphate | cytosol | 2.5.1.1 | CMS_RS12875 and CMS_RS06735 | -
Geranyl-diphosphate:isopentenyl-diphosphate geranyltrans-transferase | Isopentenyldiphosphate + Geranyldiphosphate => PPi + H+ + Farnesyldiphosphate | cytosol | 2.5.1.10 | CMS_RS14840 or (CMS_RS12875 and CMS_RS06735) | -
trans,trans-Farnesyl-diphosphate:isopentenyl-diphosphate farnesyltranstransferase | Isopentenyldiphosphate + Farnesyldiphosphate => PPi + H+ + Geranylgeranyl diphosphate | cytosol | 2.5.1.29 | CMS_RS14840 or (CMS_RS12875 and CMS_RS06735) | -
Undecaprenyl diphosphate synthase | 8 Isopentenyldiphosphate + Farnesyldiphosphate => 8 PPi + 8 H+ + Bactoprenyl diphosphate | cytosol | 2.5.1.31 | - | -
1-Deoxy-D-xylulose-5-phosphate isomeroreductase | NADP + 2-C-methyl-D-erythritol4-phosphate <=> NADPH + H+ + 1-deoxy-D-xylulose5-phosphate | cytosol | 1.1.1.267 | CMS_RS09200 | -
1-hydroxy-2-methyl-2-(E)-butenyl 4-diphosphate reductase (dmpp) | NADH + H+ + 1-Hydroxy-2-methyl-2-butenyl 4-diphosphate => H2O + NAD + DMAPP | cytosol | 1.17.1.2 | CMS_RS11900 | -
isopentenyl-diphosphate:NAD+ oxidoreductase | NADH + H+ + 1-Hydroxy-2-methyl-2-butenyl 4-diphosphate => H2O + NAD + Isopentenyldiphosphate | cytosol | 1.17.1.2 | CMS_RS11900 | -
CTP: 2-C-Methyl-D-erythritol 4-phosphate cytidylyltransferase | CTP + 2-C-methyl-D-erythritol4-phosphate <=> PPi + 4--cytidine5-diphospho-2-C-methyl-D-erythritol | cytosol | 2.7.7.60 | CMS_RS13525 | -
ATP:4-(Cytidine 5'-diphospho)-2-C-methyl-D-erythritol 2-phosphotransferase | ATP + 4--cytidine5-diphospho-2-C-methyl-D-erythritol <=> ADP + H+ + 2-phospho-4--cytidine5-diphospho-2-C-methyl-D-erythritol | cytosol | 2.7.1.148 | CMS_RS11395 | -
2-Phospho-4-(cytidine 5'-diphospho)-2-C-methyl-D-erythritol CMP-lyase (cyclizing) | 2-phospho-4--cytidine5-diphospho-2-C-methyl-D-erythritol <=> CMP + 2-C-methyl-D-erythritol2-4-cyclodiphosphate | cytosol | 4.6.1.12 | CMS_RS13525 | -
isopentenyl-diphosphate:NAD(P)+ oxidoreductase | NADPH + H+ + 1-Hydroxy-2-methyl-2-butenyl 4-diphosphate => H2O + NADP + Isopentenyldiphosphate | cytosol | 1.17.1.2 | CMS_RS11900 | -

Genes: CMS_RS11900, CMS_RS14840, CMS_RS12875, CMS_RS06735, CMS_RS09200, idi, CMS_RS13525, CMS_RS11395